Organism: Triticum dicoccoides
Source: MapMan bin assignment (PLAZA 5.0)

Genes assigned to this bin (16):
- LOC119266637 (fatty acyl-CoA reductase 1-like)
- LOC119280458 (fatty acyl-CoA reductase 1-like)
- LOC119280459 (probable fatty acyl-CoA reductase 5)
- LOC119294509 (probable fatty acyl-CoA reductase 5)
- LOC119294516 (fatty acyl-CoA reductase 1-like)
- LOC119302918 (fatty acyl-CoA reductase 1-like)
- LOC119305666 (alcohol-forming fatty acyl-CoA reductase-like)
- LOC119316032 (fatty acyl-CoA reductase 1-like)
- LOC119330436 (fatty acyl-CoA reductase 1-like)
- LOC119341477 (fatty acyl-CoA reductase 1-like)
- TRIDC3AG001530
- TRIDC4AG058480
- TRIDC4BG060630
- TRIDC7AG010200
- TRIDC7AG036650
- TRIDC7BG027870

MapMan bin: Cell wall organisation > cutin and suberin > cuticular lipid formation > acyl-reduction pathway > fatty acyl CoA reductase
Identifier: 21.9.1.6.1
Parent bin: Cell wall organisation > cutin and suberin > cuticular lipid formation > acyl-reduction pathway
